Peptidoglycan biosynthesis in Vagococcus fessus

Class: Cell wall biogenesis. Proteins placed by automatic annotation (unreviewed entries).

Member: D-alanine--D-alanine ligase (EC 6.3.2.4). Genes: ddl (CBF31_10535, A0A430A4J2)
  2 D-alanine + ATP = D-alanyl-D-alanine + ADP + phosphate + H(+) [RHEA:11224]
Member: UDP-N-acetylmuramate dehydrogenase (EC 1.3.1.98). Genes: murB (CBF31_07755, A0A430A908)
  UDP-N-acetyl-alpha-D-muramate + NADP(+) = UDP-N-acetyl-3-O-(1-carboxyvinyl)-alpha-D-glucosamine + NADPH + H(+) [RHEA:12248]
Member: glutamate racemase (EC 5.1.1.3). Genes: murI (CBF31_00095, A0A430AB54)
  L-glutamate = D-glutamate [RHEA:12813]
Member: UDP-N-acetylmuramoyl-L-alanine--D-glutamate ligase (EC 6.3.2.9). Genes: murD (CBF31_05635, A0A430A7Z7)
  UDP-N-acetyl-alpha-D-muramoyl-L-alanine + D-glutamate + ATP = UDP-N-acetyl-alpha-D-muramoyl-L-alanyl-D-glutamate + ADP + phosphate + H(+) [RHEA:16429]
Member: UDP-N-acetylglucosamine 1-carboxyvinyltransferase (EC 2.5.1.7). Genes: murA (CBF31_00525, A0A430ABB5), murA (CBF31_04055, A0A430ADC6)
  phosphoenolpyruvate + UDP-N-acetyl-alpha-D-glucosamine = UDP-N-acetyl-3-O-(1-carboxyvinyl)-alpha-D-glucosamine + phosphate [RHEA:18681]
Member: phospho-N-acetylmuramoyl-pentapeptide-transferase (EC 2.7.8.13). Genes: mraY (CBF31_05640, A0A430A7V4)
  UDP-N-acetyl-alpha-D-muramoyl-L-alanyl-gamma-D-glutamyl-L-lysyl-D-alanyl-D-alanine + di-trans,octa-cis-undecaprenyl phosphate = Mur2Ac(oyl-L-Ala-gamma-D-Glu-L-Lys-D-Ala-D-Ala)-di-trans,octa-cis-undecaprenyl diphosphate + UMP [RHEA:21920]
Member: undecaprenyldiphospho-muramoylpentapeptide beta-N-acetylglucosaminyltransferase (EC 2.4.1.227). Genes: murG (CBF31_05630, A0A430A7W0)
  Mur2Ac(oyl-L-Ala-gamma-D-Glu-L-Lys-D-Ala-D-Ala)-di-trans,octa-cis-undecaprenyl diphosphate + UDP-N-acetyl-alpha-D-glucosamine = beta-D-GlcNAc-(1->4)-Mur2Ac(oyl-L-Ala-gamma-D-Glu-L-Lys-D-Ala-D-Ala)-di-trans,octa-cis-undecaprenyl diphosphate + UDP + H(+) [RHEA:23192]
Member: UDP-N-acetylmuramate--L-alanine ligase (EC 6.3.2.8). Genes: murC (CBF31_03380, A0A430ACZ3)
  UDP-N-acetyl-alpha-D-muramate + L-alanine + ATP = UDP-N-acetyl-alpha-D-muramoyl-L-alanine + ADP + phosphate + H(+) [RHEA:23372]
Member: UDP-N-acetylmuramoyl-tripeptide--D-alanyl-D-alanine ligase (EC 6.3.2.10). Genes: murF (CBF31_10540, A0A430A4M0)
  D-alanyl-D-alanine + UDP-N-acetyl-alpha-D-muramoyl-L-alanyl-gamma-D-glutamyl-meso-2,6-diaminopimelate + ATP = UDP-N-acetyl-alpha-D-muramoyl-L-alanyl-gamma-D-glutamyl-meso-2,6-diaminopimeloyl-D-alanyl-D-alanine + ADP + phosphate + H(+) [RHEA:28374]
  UDP-N-acetyl-alpha-D-muramoyl-L-alanyl-gamma-D-glutamyl-L-lysine + D-alanyl-D-alanine + ATP = UDP-N-acetyl-alpha-D-muramoyl-L-alanyl-gamma-D-glutamyl-L-lysyl-D-alanyl-D-alanine + ADP + phosphate + H(+) [RHEA:16085]
Member: lipid II isoglutaminyl synthase (glutamine-hydrolyzing) (EC 6.3.5.13); glutaminase (EC 3.5.1.2). Genes: gatD (CBF31_09715, A0A430A5G0)
  beta-D-GlcNAc-(1->4)-Mur2Ac(oyl-L-Ala-gamma-D-Glu-L-Lys-D-Ala-D-Ala)-di-trans,octa-cis-undecaprenyl diphosphate + L-glutamine + ATP + H2O = beta-D-GlcNAc-(1->4)-Mur2Ac(oyl-L-Ala-D-isoglutaminyl-L-Lys-D-Ala-D-Ala)-di-trans,octa-cis-undecaprenyl diphosphate + L-glutamate + ADP + phosphate + H(+) [RHEA:57928]
  L-glutamine + H2O = L-glutamate + NH4(+) [RHEA:15889]
Member: lipid II isoglutaminyl synthase (glutamine-hydrolyzing) (EC 6.3.5.13). Genes: murT (CBF31_09720, A0A430A5E8)
  beta-D-GlcNAc-(1->4)-Mur2Ac(oyl-L-Ala-gamma-D-Glu-L-Lys-D-Ala-D-Ala)-di-trans,octa-cis-undecaprenyl diphosphate + L-glutamine + ATP + H2O = beta-D-GlcNAc-(1->4)-Mur2Ac(oyl-L-Ala-D-isoglutaminyl-L-Lys-D-Ala-D-Ala)-di-trans,octa-cis-undecaprenyl diphosphate + L-glutamate + ADP + phosphate + H(+) [RHEA:57928]
  beta-D-GlcNAc-(1->4)-Mur2Ac(oyl-L-Ala-gamma-D-O-P-Glu-L-Lys-D-Ala-D-Ala)-di-trans,octa-cis-undecaprenyl diphosphate + NH4(+) = beta-D-GlcNAc-(1->4)-Mur2Ac(oyl-L-Ala-D-isoglutaminyl-L-Lys-D-Ala-D-Ala)-di-trans,octa-cis-undecaprenyl diphosphate + phosphate + H(+) [RHEA:57932]
  beta-D-GlcNAc-(1->4)-Mur2Ac(oyl-L-Ala-gamma-D-Glu-L-Lys-D-Ala-D-Ala)-di-trans,octa-cis-undecaprenyl diphosphate + ATP = beta-D-GlcNAc-(1->4)-Mur2Ac(oyl-L-Ala-gamma-D-O-P-Glu-L-Lys-D-Ala-D-Ala)-di-trans,octa-cis-undecaprenyl diphosphate + ADP [RHEA:59488]
Other members. Genes: CBF31_10915 (A0A430A412), CBF31_08255 (A0A430A9E5), murE (CBF31_01395, A0A430ABW4)
